# Prkaa1
Organism: Rattus norvegicus (translated from human by orthology)
Evidence: text mining, prediction, high-throughput screens or automatic expansion of pathway diagrams; not curated as such by hand
Identifier: P54645
Protein name: 5'-AMP-activated protein kinase catalytic subunit alpha-1

Text-mined or predicted regulation:
A6IH00 acts on Prkaa1 [Sparser; PMID 29425491]
A6IPT8 acts on Prkaa1 [Sparser; PMID 24739942]
Igf1 (Insulin-like growth factor 1) acts on Prkaa1 [REACH, Sparser; PMID 24467442]
Pck1 (Phosphoenolpyruvate carboxykinase, cytosolic [GTP]) acts on Prkaa1 [REACH; PMID 29335519]
Rps6ka3 acts on Prkaa1 [NetworKIN; PMID 17570479]
Yrdc (Threonylcarbamoyl-AMP synthase) acts on Prkaa1 [Sparser; PMID 16332922]
Signalling regulators without a cited paper, each acts on Prkaa1: Ppm1a [Reactome]
A6K6Z2 induces transcription of Prkaa1 [ExTRI; PMID 17711846, 22848740, 24257750]
Nr1h3 induces transcription of Prkaa1 [ExTRI; PMID 19125418, 20395595]
A0A0G2JSI8 induces transcription of Prkaa1 [ExTRI; PMID 24129850]
A6I636 induces transcription of Prkaa1 [ExTRI; PMID 21994947]
Cebpb (CCAAT/enhancer-binding protein beta) induces transcription of Prkaa1 [ExTRI; PMID 20797423]
E2f4 regulates transcription of Prkaa1 [HTRIdb, PAZAR, DoRothEA confidence D; PMID 17531812]
Hmga1 (High mobility group protein HMG-I/HMG-Y) induces transcription of Prkaa1 [ExTRI; PMID 22706202]
Nfe2l2 (Nuclear factor erythroid 2-related factor 2) induces transcription of Prkaa1 [ExTRI; PMID 23829535]
Nr0b2 (Nuclear receptor subfamily 0 group B member 2) induces transcription of Prkaa1 [ExTRI; PMID 17909097]
Nr1i3 (Nuclear receptor subfamily 1 group I member 3) induces transcription of Prkaa1 [ExTRI; PMID 22815988]
Nr5a2 (Nuclear receptor subfamily 5 group A member 2) induces transcription of Prkaa1 [ExTRI; PMID 23074219]
Nrf1 induces transcription of Prkaa1 [ExTRI; PMID 20599696]
Ppara (Peroxisome proliferator-activated receptor alpha) induces transcription of Prkaa1 [GEREDB; PMID 19814866]
Sp1 (Transcription factor Sp1) induces transcription of Prkaa1 [ExTRI; PMID 22582096]
Transcription factors without a cited paper, each regulates transcription of Prkaa1: Foxa1, Gata3, Mitf, Tfap2c, Zfp263 [PAZAR, DoRothEA confidence D]; Hmbox1, Irf2, Tfdp1, Zhx2 [ReMap, DoRothEA confidence D]
Phosphorylation at Thr183 by Pck1 [REACH; PMID 29335519]; Cab39 [RLIMS-P; PMID 15644453]; A6IPT8 [Sparser; PMID 24739942]; Yrdc [Sparser; PMID 16332922]; Ppm1a [Reactome]
Phosphorylation at Ser459 by A6IH00 [Sparser; PMID 29425491]
Phosphorylation at Ser476 by A6IH00 [Sparser; PMID 29425491]
Phosphorylation at Ser496 by Igf1 [REACH, Sparser; PMID 24467442]